# Methane metabolism - Corynebacterium gottingense
KEGG pathway cgoi00680
Organism: Corynebacterium gottingense (Prokaryotes > Bacteria > Actinomycetota > Corynebacterium)
Genes are placed on KEGG's reference pathway by orthology. The organism may not use every step.
Only part of this genome's gene assignments is listed here.
Class: Metabolism > Energy metabolism

[Serine biosynthesis, glycerate-3P => serine (module M00020, complete in this genome)]
1) 3-Phospho-D-glycerate => 3-Phosphonooxypyruvate. 3-Phospho-D-glycerate + NAD+ <=> 3-Phosphonooxypyruvate + NADH + H+ (R01513, EC 1.1.1.95). Catalysed by D-3-phosphoglycerate dehydrogenase / 2-oxoglutarate reductase: serA (CGOTT_05215).
2) 3-Phosphonooxypyruvate => O-Phospho-L-serine. O-Phospho-L-serine + 2-Oxoglutarate <=> 3-Phosphonooxypyruvate + L-Glutamate (R04173, EC 2.6.1.52). Catalysed by phosphoserine aminotransferase: serC (CGOTT_03370).
3) O-Phospho-L-serine => L-Serine. O-Phospho-L-serine + H2O <=> L-Serine + Orthophosphate (R00582, EC 3.1.3.3). Catalysed by phosphoserine phosphatase: serB2 (CGOTT_09510).

[Formaldehyde assimilation, ribulose monophosphate pathway (module M00345, partly present)]
1) D-Ribulose 5-phosphate + Formaldehyde => D-arabino-Hex-3-ulose 6-phosphate. Reaction R05338.
2) D-arabino-Hex-3-ulose 6-phosphate => D-Fructose 6-phosphate. Reaction R05339.
3) D-Fructose 6-phosphate => D-Fructose 1,6-bisphosphate. ATP + D-Fructose 6-phosphate <=> ADP + D-Fructose 1,6-bisphosphate (R00756, EC 2.7.1.11). Catalysed by ATP-dependent phosphofructokinase / diphosphate-dependent phosphofructokinase: pfkA (CGOTT_05080).
4) D-Fructose 1,6-bisphosphate <=> D-Glyceraldehyde 3-phosphate. D-Fructose 1,6-bisphosphate <=> Glycerone phosphate + D-Glyceraldehyde 3-phosphate (R01068, EC 4.1.2.13). Catalysed by fructose-bisphosphate aldolase, class II: fba (CGOTT_10375).

[Further reactions]
Glycine => L-Serine. 5,10-Methylenetetrahydrofolate + Glycine + H2O <=> Tetrahydrofolate + L-Serine (R00945, EC 2.1.2.1). Catalysed by glycine hydroxymethyltransferase: glyA1 (CGOTT_04055).
2-Phospho-D-glycerate <=> Phosphoenolpyruvate. 2-Phospho-D-glycerate <=> Phosphoenolpyruvate + H2O (R00658, EC 4.2.1.11). Catalysed by enolase 1/2/3: eno (CGOTT_08685).
Phosphoenolpyruvate => Oxaloacetate. Orthophosphate + Oxaloacetate <=> H2O + Phosphoenolpyruvate + CO2 (R00345, EC 4.1.1.31). Catalysed by phosphoenolpyruvate carboxylase: ppc (CGOTT_02325).
Oxaloacetate => (S)-Malate. (S)-Malate + NAD+ <=> Oxaloacetate + NADH + H+ (R00342, EC 1.1.1.37). Catalysed by malate dehydrogenase: mdh (CGOTT_09175).
Acetate <=> Acetyl phosphate. ATP + Acetate <=> ADP + Acetyl phosphate (R00315, EC 2.7.2.1). Catalysed by acetate kinase: ackA (CGOTT_10330).
Acetyl phosphate <=> Acetyl-CoA. Acetyl-CoA + Orthophosphate <=> CoA + Acetyl phosphate (R00230, EC 2.3.1.8). Catalysed by phosphate acetyltransferase: pta (CGOTT_10335).
(2R)-3-Sulfolactate => 3-Sulfopyruvate. (2R)-3-Sulfolactate + NAD+ <=> 3-Sulfopyruvate + NADH + H+ (R07136, EC 1.1.1.37). Catalysed by malate dehydrogenase: mdh.
D-Fructose 1,6-bisphosphate => D-Fructose 6-phosphate. D-Fructose 1,6-bisphosphate + H2O <=> D-Fructose 6-phosphate + Orthophosphate (R00762, EC 3.1.3.11). Catalysed by fructose-1,6-bisphosphatase II: glpX (CGOTT_04100).
L-Serine => 5,10-Methylenetetrahydromethanopterin. L-Serine + 5,6,7,8-Tetrahydromethanopterin <=> 5,10-Methylenetetrahydromethanopterin + Glycine + H2O (R09099, EC 2.1.2.1). Catalysed by glycine hydroxymethyltransferase: glyA1.
2-Phospho-D-glycerate <=> 3-Phospho-D-glycerate (R01518, EC 5.4.2.11). Catalysed by 2,3-bisphosphoglycerate-dependent phosphoglycerate mutase: gpmA (CGOTT_01255).
Formate => CO2. Formate + NAD+ <=> H+ + CO2 + NADH (R00519, EC 1.17.1.9). Catalysed by formate dehydrogenase major subunit: fdhA (CGOTT_04285), fdnG (CGOTT_04290); formate dehydrogenase iron-sulfur subunit: fdnH (CGOTT_04295).
Coenzyme F420 => Coenzyme F420-3. ATP + Coenzyme F420 + L-Glutamate <=> ADP + Coenzyme F420-3 + Orthophosphate (R09401, EC 6.3.2.32). Catalysed by gamma-F420-2:alpha-L-glutamate ligase: rimK (CGOTT_09160).

[Modules complete in this genome]
Serine biosynthesis, glycerate-3P => serine (M00020)
